Pyruvate metabolism in Opitutus terrae PB90 1
Subsystem of EMBL GEMs Opitutus terrae PB90 1, a genome-scale metabolic model of Opitutus terrae PB90 1. It holds 9 reactions and 8 genes.
The model file names no subsystems; reactions are grouped by the subsystem or pathway that their identifiers have in BiGG, VMH, KEGG or MetaCyc, so a group may be only a fragment of its pathway.

1. Acetate kinase (ACKr), EC 2.7.2.15
   Acetate + ATP ⇌ Acetyl phosphate + ADP  (cytosol)
   Genes: WP_012374115.1

2. Acetyl-CoA synthetase (ACS), EC 6.2.1.1
   Acetate + ATP + CoA → Acetyl-CoA + AMP + Diphosphate  (cytosol)
   Genes: WP_083767738.1

3. Aldose reductase (acetol) (ALR3)
   Acetol + H+ + NADPH → (S)-Propane-1,2-diol + NADP+  (cytosol)

4. D-Lactaldehyde NAD+ oxidoreductase (glutathione-formylating) (LALDO)
   Reduced glutathione + D-Lactaldehyde + NAD+ ⇌ H+ + (R)-S-Lactoylglutathione + NADH  (cytosol)
   Genes: WP_012372894.1

5. Sodium transport out via ABC system (NAabcO), EC 3.6.3.15, 3.6.3.7
   ATP [cytosol] + H2O [cytosol] + Sodium [cytosol] → ADP [cytosol] + H+ [cytosol] + Phosphate [cytosol] + Sodium [extracellular space]
   Genes: WP_012374350.1 and WP_012374351.1

6. Oxaloacetate decarboxylase (OAADC), EC 4.1.1.3
   H+ + Oxaloacetate → CO2 + Pyruvate  (cytosol)
   Genes: WP_012376124.1

7. Pyruvate synthase (POR5)
   CoA + 2 Flavodoxin semi oxidized + Pyruvate → Acetyl-CoA + CO2 + 2 Flavodoxin reduced + H+  (cytosol)
   Genes: WP_012373433.1

8. Alcohol dehydrogenase  reverse rxn  acetaldehyde   ethanol (ALCD2ir), EC 1.1.1.71
   Acetaldehyde + H+ + NADH → Ethanol + NAD+  (cytosol)
   Genes: WP_012373082.1

9. Alcohol dehydrogenase (ethanol) (ALCD2x), EC 1.1.1.71
   Ethanol + NAD+ ⇌ Acetaldehyde + H+ + NADH  (cytosol)
   Genes: WP_012373082.1

Genes: WP_012374115.1, WP_083767738.1, WP_012373082.1, WP_012372894.1, WP_012374350.1, WP_012374351.1, WP_012376124.1, WP_012373433.1